Isopentenyl diphosphate biosynthesis via DXP pathway in Phreatobacter oligotrophus

Class: Isoprenoid biosynthesis. Proteins placed by automatic annotation (unreviewed entries).

Sub-pathway: isopentenyl diphosphate from 1-deoxy-D-xylulose 5-phosphate
Step 1 of 6: 1-deoxy-D-xylulose-5-phosphate reductoisomerase (EC 1.1.1.267). Genes: dxr (C8P69_104142, A0A2T4Z5C3)
  2-C-methyl-D-erythritol 4-phosphate + NADP(+) = 1-deoxy-D-xylulose 5-phosphate + NADPH + H(+) [RHEA:13717]
Step 3 of 6: 4-(cytidine 5'-diphospho)-2-C-methyl-D-erythritol kinase (EC 2.7.1.148). Genes: ispE (C8P69_10668, A0A2T4Z110)
  4-CDP-2-C-methyl-D-erythritol + ATP = 4-CDP-2-C-methyl-D-erythritol 2-phosphate + ADP + H(+) [RHEA:18437]
Step 4 of 6: 2-C-methyl-D-erythritol 2,4-cyclodiphosphate synthase (EC 4.6.1.12); 2-C-methyl-D-erythritol 4-phosphate cytidylyltransferase (EC 2.7.7.60). Genes: ispDF (C8P69_104108, A0A2T4Z5A5)
  4-CDP-2-C-methyl-D-erythritol 2-phosphate = 2-C-methyl-D-erythritol 2,4-cyclic diphosphate + CMP [RHEA:23864]
  2-C-methyl-D-erythritol 4-phosphate + CTP + H(+) = 4-CDP-2-C-methyl-D-erythritol + diphosphate [RHEA:13429]
Step 5 of 6: (E)-4-hydroxy-3-methylbut-2-enyl-diphosphate synthase (flavodoxin) (EC 1.17.7.3). Genes: ispG (C8P69_11013, A0A2T4YXY4)
  (2E)-4-hydroxy-3-methylbut-2-enyl diphosphate + oxidized [flavodoxin] + H2O + 2 H(+) = 2-C-methyl-D-erythritol 2,4-cyclic diphosphate + reduced [flavodoxin] [RHEA:43604]
Step 6 of 6: 4-hydroxy-3-methylbut-2-enyl diphosphate reductase (EC 1.17.7.4). Genes: ispH (C8P69_105138, A0A2T4Z2K3)
  isopentenyl diphosphate + 2 oxidized [2Fe-2S]-[ferredoxin] + H2O = (2E)-4-hydroxy-3-methylbut-2-enyl diphosphate + 2 reduced [2Fe-2S]-[ferredoxin] + 2 H(+) [RHEA:24488]
  dimethylallyl diphosphate + 2 oxidized [2Fe-2S]-[ferredoxin] + H2O = (2E)-4-hydroxy-3-methylbut-2-enyl diphosphate + 2 reduced [2Fe-2S]-[ferredoxin] + 2 H(+) [RHEA:24825]
Step 6 of 6: 4-hydroxy-3-methylbut-2-enyl diphosphate reductase (EC 1.17.7.4). Genes: ispH (C8P69_106221, A0A2T4Z1E9)
  dimethylallyl diphosphate + 2 oxidized [2Fe-2S]-[ferredoxin] + H2O = (2E)-4-hydroxy-3-methylbut-2-enyl diphosphate + 2 reduced [2Fe-2S]-[ferredoxin] + 2 H(+) [RHEA:24825]
  isopentenyl diphosphate + 2 oxidized [2Fe-2S]-[ferredoxin] + H2O = (2E)-4-hydroxy-3-methylbut-2-enyl diphosphate + 2 reduced [2Fe-2S]-[ferredoxin] + 2 H(+) [RHEA:24488]
